Organism: Homo sapiens

Predicted complexes listed under this subunit:
1. WDPCP, [this subunit], CPLANE2 [hu.MAP3]
2. [this subunit], CPLANE2, INTU [hu.MAP, hu.MAP2]
3. WDPCP, HPS1, [this subunit], CPLANE2, INTU [hu.MAP3]
4. WDPCP, [this subunit], CPLANE2, INTU [hu.MAP2, hu.MAP3]

Subunit: FUZ